Organism: Pueribacillus theae. Proteins placed by automatic annotation (unreviewed entries).

Sub-pathway: (S)-3-hydroxy-3-methylglutaryl-CoA from (R)-mevalonate
Step 1 of 1: hydroxymethylglutaryl-CoA reductase (EC 1.1.1.88). Genes: DCC39_13660 (A0A2U1JW97)
  (R)-mevalonate + 2 NAD(+) + CoA = (3S)-3-hydroxy-3-methylglutaryl-CoA + 2 NADH + 2 H(+) [RHEA:14833]

Pathway: (R)-mevalonate degradation (metabolic intermediate metabolism) in Pueribacillus theae.
